Amino sugar and nucleotide sugar metabolism - Actinomadura parvosata subsp. kistnae
KEGG pathway noa00520
Organism: Actinomadura parvosata subsp. kistnae (Prokaryotes > Bacteria > Actinomycetota > Nonomuraea)
Genes are placed on KEGG's reference pathway by orthology. The organism may not use every step.
Only part of this genome's gene assignments is listed here.
Class: Metabolism > Glycan biosynthesis and metabolism

[UDP-MurNAc biosynthesis, Fru-6P => UDP-MurNAc (module M00995, complete in this genome)]
(1) D-Fructose 6-phosphate => D-Glucosamine 6-phosphate. L-Glutamine + D-Fructose 6-phosphate <=> L-Glutamate + D-Glucosamine 6-phosphate (R00768, EC 2.6.1.16). Catalysed by glutamine---fructose-6-phosphate transaminase (isomerizing): BKM31_03010, BKM31_13575, BKM31_35750, BKM31_38555.
(2) D-Glucosamine 6-phosphate <=> alpha-D-Glucosamine 1-phosphate. alpha-D-Glucosamine 1-phosphate <=> D-Glucosamine 6-phosphate (R02060, EC 5.4.2.10). Catalysed by phosphoglucosamine mutase: BKM31_40430.
(3) alpha-D-Glucosamine 1-phosphate => N-Acetyl-alpha-D-glucosamine 1-phosphate. Acetyl-CoA + alpha-D-Glucosamine 1-phosphate <=> CoA + N-Acetyl-alpha-D-glucosamine 1-phosphate (R05332, EC 2.3.1.157). Catalysed by bifunctional UDP-N-acetylglucosamine pyrophosphorylase / glucosamine-1-phosphate N-acetyltransferase: BKM31_50840.
(4) N-Acetyl-alpha-D-glucosamine 1-phosphate => UDP-N-acetyl-alpha-D-glucosamine. UTP + N-Acetyl-alpha-D-glucosamine 1-phosphate <=> Diphosphate + UDP-N-acetyl-alpha-D-glucosamine (R00416, EC 2.7.7.23). Catalysed by bifunctional UDP-N-acetylglucosamine pyrophosphorylase / glucosamine-1-phosphate N-acetyltransferase: BKM31_50840.
(5) UDP-N-acetyl-alpha-D-glucosamine => UDP-N-acetyl-3-(1-carboxyvinyl)-D-glucosamine. Phosphoenolpyruvate + UDP-N-acetyl-alpha-D-glucosamine <=> UDP-N-acetyl-3-(1-carboxyvinyl)-D-glucosamine + Orthophosphate (R00660, EC 2.5.1.7). Catalysed by UDP-N-acetylglucosamine 1-carboxyvinyltransferase: BKM31_15650, BKM31_28015, BKM31_44030.
(6) UDP-N-acetyl-3-(1-carboxyvinyl)-D-glucosamine => UDP-N-acetylmuramate. UDP-N-acetylmuramate + NAD+ <=> UDP-N-acetyl-3-(1-carboxyvinyl)-D-glucosamine + NADH + H+ (R03191, EC 1.3.1.98). Catalysed by UDP-N-acetylmuramate dehydrogenase: BKM31_42185. Alternatively: UDP-N-acetylmuramate + NADP+ <=> UDP-N-acetyl-3-(1-carboxyvinyl)-D-glucosamine + NADPH + H+ (R03192, EC 1.3.1.98). Catalysed by UDP-N-acetylmuramate dehydrogenase: BKM31_42185.

[UDP-Glc biosynthesis, Glc => UDP-Glc (module M00549, complete in this genome)]
(1) alpha-D-Glucose => alpha-D-Glucose 6-phosphate. ATP + alpha-D-Glucose <=> ADP + alpha-D-Glucose 6-phosphate (R01786, EC 2.7.1.2). Catalysed by glucokinase: BKM31_05990, BKM31_25980; glucokinase: BKM31_02425, BKM31_02680, BKM31_28810, BKM31_39825, BKM31_51145, BKM31_58430. Alternatively: Polyphosphate + alpha-D-Glucose <=> Polyphosphate + alpha-D-Glucose 6-phosphate (R02189, EC 2.7.1.63). Catalysed by polyphosphate glucokinase: BKM31_00080.
(2) alpha-D-Glucose 6-phosphate <=> D-Glucose 1-phosphate. D-Glucose 1-phosphate <=> alpha-D-Glucose 6-phosphate (R00959, EC 5.4.2.2). Catalysed by phosphoglucomutase: BKM31_04570.
(3) D-Glucose 1-phosphate <=> UDP-glucose. UTP + D-Glucose 1-phosphate <=> Diphosphate + UDP-glucose (R00289, EC 2.7.7.9). Catalysed by UTP--glucose-1-phosphate uridylyltransferase: BKM31_02020, BKM31_50400.

[GDP-Man biosynthesis, Fru-6P => GDP-Man (module M01000, complete in this genome)]
(1) D-Fructose 6-phosphate <=> D-Mannose 6-phosphate. D-Mannose 6-phosphate <=> D-Fructose 6-phosphate (R00772, EC 5.3.1.8). Catalysed by mannose-6-phosphate isomerase: BKM31_10790, BKM31_48405.
(2) D-Mannose 6-phosphate <=> D-Mannose 1-phosphate (R01818, EC 5.4.2.8). Catalysed by phosphomannomutase: BKM31_38710, BKM31_39575; mannose-1-phosphate guanylyltransferase / phosphomannomutase: BKM31_23805.
(3) D-Mannose 1-phosphate <=> GDP-mannose. GTP + D-Mannose 1-phosphate <=> Diphosphate + GDP-mannose (R00885, EC 2.7.7.13). Catalysed by mannose-1-phosphate guanylyltransferase: BKM31_38800; mannose-1-phosphate guanylyltransferase / phosphomannomutase: BKM31_23805.

[UDP-Gal biosynthesis, Gal => UDP-Gal (module M00554, complete in this genome)]
(1) alpha-D-Galactose => alpha-D-Galactose 1-phosphate. ATP + alpha-D-Galactose <=> ADP + alpha-D-Galactose 1-phosphate (R01092, EC 2.7.1.6). Catalysed by galactokinase: BKM31_32385.
(2) alpha-D-Galactose 1-phosphate <=> UDP-alpha-D-galactose. UDP-glucose + alpha-D-Galactose 1-phosphate <=> D-Glucose 1-phosphate + UDP-alpha-D-galactose (R00955, EC 2.7.7.12). Catalysed by UDPglucose--hexose-1-phosphate uridylyltransferase: BKM31_57135.

[UDP-MurNAc biosynthesis, anhMurNAc => UDP-MurNAc (module M00996, partly present)]
(1) 1,6-Anhydro-N-acetyl-beta-muramate => N-Acetylmuramic acid 6-phosphate. ATP + 1,6-Anhydro-N-acetyl-beta-muramate + H2O <=> ADP + N-Acetylmuramic acid 6-phosphate (R12755, EC 2.7.1.170). Catalysed by anhydro-N-acetylmuramic acid kinase: BKM31_05035.
(2) N-Acetylmuramic acid 6-phosphate => N-Acetylmuramate. N-Acetylmuramic acid 6-phosphate + H2O <=> N-Acetylmuramate + Orthophosphate (R11785, EC 3.1.3.105). Catalysed by N-acetyl-D-muramate 6-phosphate phosphatase: BKM31_10660.
(3) N-Acetylmuramate => N-Acetylmuramic acid alpha-1-phosphate. Reaction R11024.
(4) N-Acetylmuramic acid alpha-1-phosphate => UDP-N-acetylmuramate. Reaction R11025.

[Further reactions]
UDP-glucose => UDP-glucuronate. UDP-glucose + H2O + 2 NAD+ <=> UDP-glucuronate + 2 NADH + 2 H+ (R00286, EC 1.1.1.22). Catalysed by UDPglucose 6-dehydrogenase: BKM31_24740, BKM31_39040.
UDP-glucose <=> UDP-alpha-D-galactose (R00291, EC 5.1.3.2). Catalysed by UDP-glucose 4-epimerase: BKM31_06210, BKM31_39750, BKM31_39885, BKM31_42690, BKM31_43185, BKM31_47475, BKM31_52460.
D-Glucosamine 6-phosphate => D-Fructose 6-phosphate. D-Glucosamine 6-phosphate + H2O <=> D-Fructose 6-phosphate + Ammonia (R00765, EC 3.5.99.6). Catalysed by glucosamine-6-phosphate deaminase: BKM31_10025.
UDP-N-acetyl-alpha-D-glucosamine <=> UDP-N-acetyl-D-mannosamine (R00420, EC 5.1.3.14). Catalysed by UDP-N-acetylglucosamine 2-epimerase (non-hydrolysing): BKM31_44125.
Chitin => N-Acetyl-D-glucosamine. Chitin + H2O <=> N-Acetyl-D-glucosamine + Chitin (R01206, EC 3.2.1.14). Catalysed by chitinase: BKM31_14670, BKM31_33285, BKM31_35135.
N-Acetyl-D-glucosamine 6-phosphate => D-Glucosamine 6-phosphate. N-Acetyl-D-glucosamine 6-phosphate + H2O <=> D-Glucosamine 6-phosphate + Acetate (R02059, EC 3.5.1.25). Catalysed by N-acetylglucosamine-6-phosphate deacetylase: BKM31_40245.
N-Acetyl-D-glucosamine => N-Acetyl-D-glucosamine 6-phosphate. Protein N(pi)-phospho-L-histidine + N-Acetyl-D-glucosamine <=> Protein histidine + N-Acetyl-D-glucosamine 6-phosphate (R05199, EC 2.7.1.193). Catalysed by N-acetylglucosamine PTS system EIICBA or EIICB component: BKM31_38565, BKM31_38570.
Chitosan => D-Glucosaminide. Chitosan + H2O <=> D-Glucosaminide + Chitosan (R02833, EC 3.2.1.132). Catalysed by chitosanase: BKM31_04180.
Chitin => Chitobiose. Chitin + H2O <=> Chitobiose + Chitin (R02334, EC 3.2.1.14). Catalysed by chitinase: BKM31_14670, BKM31_33285, BKM31_35135.
Chitobiose => N-Acetyl-D-glucosamine. Chitobiose + H2O <=> 2 N-Acetyl-D-glucosamine (R00022, EC 3.2.1.52). Catalysed by beta-N-acetylhexosaminidase: BKM31_33805, BKM31_34360, BKM31_38530, BKM31_39805; hexosaminidase: BKM31_03955, BKM31_48555.
N-Acetylmuramic acid 6-phosphate <=> N-Acetyl-D-glucosamine 6-phosphate. (R)-Lactate + N-Acetyl-D-glucosamine 6-phosphate <=> N-Acetylmuramic acid 6-phosphate + H2O (R08555, EC 4.2.1.126). Catalysed by N-acetylmuramic acid 6-phosphate etherase: BKM31_05040, BKM31_26725.
alpha-D-Glucose 6-phosphate <=> beta-D-Fructose 6-phosphate (R02740, EC 5.3.1.9). Catalysed by glucose-6-phosphate isomerase: BKM31_05520, BKM31_24830.
alpha-D-Glucose 6-phosphate <=> D-Fructose 6-phosphate (R13199, EC 5.3.1.9). Catalysed by glucose-6-phosphate isomerase: BKM31_05520, BKM31_24830.
D-Glucose 1-phosphate <=> ADP-glucose. ATP + D-Glucose 1-phosphate <=> Diphosphate + ADP-glucose (R00948, EC 2.7.7.27). Catalysed by glucose-1-phosphate adenylyltransferase: BKM31_03695.
D-Glucose 1-phosphate <=> CDP-glucose. CTP + D-Glucose 1-phosphate <=> Diphosphate + CDP-glucose (R00956, EC 2.7.7.33). Catalysed by glucose-1-phosphate cytidylyltransferase: BKM31_42790.
D-Glucose 1-phosphate => dTDP-glucose. dTTP + D-Glucose 1-phosphate <=> Diphosphate + dTDP-glucose (R02328, EC 2.7.7.24). Catalysed by glucose-1-phosphate thymidylyltransferase: BKM31_42815.
1,4-beta-D-Xylan => D-Xylose. D-Xylose + 1,4-beta-D-Xylan <=> 1,4-beta-D-Xylan + H2O (R01433, EC 3.2.1.37). Catalysed by xylan 1,4-beta-xylosidase: BKM31_03745, BKM31_10555, BKM31_13215, BKM31_23130, BKM31_31030, BKM31_32240.
Arabinan => L-Arabinose. Arabinan + H2O <=> Arabinan + L-Arabinose (R01762, EC 3.2.1.55). Catalysed by alpha-L-arabinofuranosidase: BKM31_30405; arabinoxylan arabinofuranohydrolase: BKM31_10545; non-reducing end alpha-L-arabinofuranosidase: BKM31_15455, BKM31_39020.
GDP-mannose => GDP-D-mannuronate. GDP-mannose + H2O + 2 NAD+ <=> GDP-D-mannuronate + 2 NADH + 2 H+ (R00880, EC 1.1.1.132). Catalysed by GDP-mannose 6-dehydrogenase: BKM31_42710.
D-Fructose => D-Fructose 6-phosphate. ATP + D-Fructose <=> ADP + D-Fructose 6-phosphate (R00760, EC 2.7.1.4). Catalysed by fructokinase: BKM31_25350.

[Modules complete in this genome]
UDP-Glc biosynthesis, Glc => UDP-Glc (M00549)
UDP-Gal biosynthesis, Gal => UDP-Gal (M00554)
UDP-GlcNAc biosynthesis, prokaryotes, Fru-6P => UDP-GlcNAc (M00909)
UDP-MurNAc biosynthesis, Fru-6P => UDP-MurNAc (M00995)
GDP-Man biosynthesis, Fru-6P => GDP-Man (M01000)
